EMBL GEMs Legionella waltersii ATCC 51914: Carbohydrates and related molecules
Organism: Legionella waltersii ATCC 51914
3 reactions and 1 gene.
The model file names no subsystems; reactions are grouped by the subsystem or pathway that their identifiers have in BiGG, VMH, KEGG or MetaCyc, so a group may be only a fragment of its pathway.

1. FORAMD, EC 3.5.1.49
   H2O + Formamide -> Formate + Ammonium  (cytosol)

2. Inositol catabolic reactions  lumped
   ATP + 2-Inosose -> ADP + Dihydroxyacetone phosphate + 2 H+ + Malonate semialdehyde  (cytosol)

3. Methyl cis aconitase
   2-Methylcitrate <-> Methylisocitrate  (cytosol)
   Genes: WP_058481702.1